Amino acid metabolism > aspartate group amino acid biosynthesis > aspartate-derived amino acids > aspartate kinase
Solanum lycopersicum, MapMan bin assignment (MapMan store resource 539)

Identifier: 4.2.2.1
Parent bin: Amino acid metabolism > aspartate group amino acid biosynthesis > aspartate-derived amino acids

Genes assigned to this bin (1):
- LOC101258399 (aspartokinase 2, chloroplastic)
